Pathway: Flagellar assembly - Magnetovirga frankeli
KEGG pathway mfra02040
Organism: Magnetovirga frankeli (Prokaryotes > Bacteria > other Gammaproteobacteria > Magnetovirga)
The steps and any description are KEGG's general ones. This genome's genes are matched to them by orthology.
Only part of this genome's gene assignments is listed here.
Class: Cellular Processes > Cell motility

Genes:
* flgB (D5125_08495): flagellar basal-body rod protein FlgB [K02387]
* flgC (D5125_08500): flagellar basal-body rod protein FlgC [K02388]
* flgE (D5125_08515): flagellar hook protein FlgE [K02390]
* flgF (D5125_08520): flagellar basal-body rod protein FlgF [K02391]
* flgG (D5125_13170): flagellar basal-body rod protein FlgG [K02392]
* D5125_13180: flagellar basal body P-ring protein FlgI [K02394]
* flgJ (D5125_13185): peptidoglycan hydrolase FlgJ [K02395]
* flgK (D5125_13190): flagellar hook-associated protein 1 [K02396]
* flgM (D5125_08475): negative regulator of flagellin synthesis FlgM [K02398]
* flhA (D5125_01600): flagellar biosynthesis protein FlhA [K02400]
* flhB (D5125_01605): flagellar biosynthesis protein FlhB [K02401]
* D5125_01585: RNA polymerase sigma factor FliA [K02405]
* fliD (D5125_10440): flagellar hook-associated protein 2 [K02407]
* fliE (D5125_12130): flagellar hook-basal body complex protein FliE [K02408]
* fliF (D5125_12135): flagellar M-ring protein FliF [K02409]
* fliG (D5125_12140): flagellar motor switch protein FliG [K02410]
* fliI (D5125_12150): flagellum-specific ATP synthase [K02412; EC 7.4.2.8]
* fliJ (D5125_12155): flagellar protein FliJ [K02413]
* fliM (D5125_01645): flagellar motor switch protein FliM [K02416]
* fliN (D5125_01640): flagellar motor switch protein FliN [K02417]
* fliP (D5125_01630): flagellar biosynthesis protein FliP [K02419]
* fliQ (D5125_01625): flagellar biosynthesis protein FliQ [K02420]
* fliR (D5125_01620): flagellar biosynthesis protein FliR [K02421]
* fliS (D5125_10445): flagellar secretion chaperone FliS [K02422]
* D5125_15960: MotA/TolQ/ExbB proton channel family protein [K02556]
* pomA (D5125_16000): flagellar motor protein PomA [K02556]
* rpoD (D5125_01020): RNA polymerase primary sigma factor [K03086]
